Riboflavin/FAD biosynthesis in Geoalkalibacter subterraneus Red1

Genome GCF_000827125.1 (Thermodesulfobacteriota); 8 of 12 orthologous groups present.

- ribA, GTP cyclohydrolase II (COG0807; EC 3.5.4.25): GSUB_RS07710 (WP_040200079.1, 401 aa)
- ArfB, 2-amino-5-formylamino-6-ribosylaminopyrimidin-4-one 5'-monophosphate deformylase (COG1402; EC 3.5.1.102): GSUB_RS10260 (WP_040200667.1, 241 aa)
- RibD1, Diaminohydroxyphosphoribosylaminopyrimidine deaminase (COG0117; EC 3.5.4.26): GSUB_RS07700 (WP_040200077.1, 371 aa)
- RibD2, 5-amino-6-(5-phosphoribosylamino)uracil reductase (COG1985; EC 1.1.1.193): GSUB_RS07700 (WP_040200077.1, 371 aa)
- RibB, 3,4-dihydroxy-2-butanone 4-phosphate synthase (COG0108; EC 4.1.99.12): GSUB_RS07710 (WP_040200079.1, 401 aa)
- RibE, 6,7-dimethyl-8-ribityllumazine synthase (COG0054; EC 2.5.1.78): GSUB_RS07715 (WP_040200080.1, 154 aa)
- RibC, Riboflavin synthase (COG0307; EC 2.5.1.9): GSUB_RS07705 (WP_040200078.1, 216 aa)
- RibF1, FAD synthase (COG0196; EC 2.7.7.2): GSUB_RS04965 (WP_040199508.1, 321 aa)
Not found in this genome: gch3 (COG2429), RibCA (COG1731), RifK (COG1339), RibL (COG0615)
